# ANKRD33B
Organism: Homo sapiens
Evidence: text mining, prediction, high-throughput screens or automatic expansion of pathway diagrams; not curated as such by hand
Identifier: A6NCL7
Protein name: Ankyrin repeat domain-containing protein 33B

Text-mined or predicted regulation:
- Transcription factors without a cited paper, each regulates transcription of ANKRD33B: BATF, BCL11A, BHLHE22, MEF2B, PAX5, POU2F2, RELA, STAT2, STAT5A, TERF2, ZHX1 [ReMap, DoRothEA confidence D]; CEBPA, CTCF, E2F1, EGR1, ESR1, FOS, FOXA1, FOXP1, GATA2, GATA3, MITF, PRDM14, RUNX1, STAT1, TAL1, TFAP2C, TP53, VDR, ZNF263 [PAZAR, DoRothEA confidence D]; NFKB1 [ENCODE-proximal, JASPAR, ReMap, DoRothEA confidence C]; NFKB2, RELB [HOCOMOCO, JASPAR, ReMap, DoRothEA confidence C]